One subsystem of Gut microbiome atlas model msp_0563, a genome-scale metabolic model of unclassified Lachnospiraceae (metagenomic species pangenome msp_0563): 15 reactions.
The model file names no subsystems; reactions are grouped by the subsystem or pathway that their identifiers have in BiGG, VMH, KEGG or MetaCyc, so a group may be only a fragment of its pathway.

- H2O + CELB -> 2 beta-D-Glucose in the cytosol. beta-D-Glucoside glucohydrolase (EC 3.2.1.21), no gene assigned.
- H2O + CELB -> 2 D-Glucose in the cytosol. 1,4-beta-D-Glucan glucohydrolase (EC 3.2.1.74, 3.2.1.21), no gene assigned.
- Phosphate + H+ + CELB <-> D-Glucose + Glucose-1-phosphate in the cytosol. Cellobiose:orthophosphate alpha-D-glucosyltransferase (EC 2.4.1.20), no gene assigned.
- Maltose + Amylotriose <-> D-Glucose + Maltotetraose in the cytosol. Amylomaltase (maltotriose) (EC 2.4.1.25), no gene assigned.
- Maltose + Maltotetraose <-> D-Glucose + Maltopentaose in the cytosol. Amylomaltase (maltotetraose) (EC 2.4.1.25), no gene assigned.
- Maltose + Maltopentaose <-> D-Glucose + Maltohexaose in the cytosol. Amylomaltase (maltopentaose) (EC 2.4.1.25), no gene assigned.
- ATP + Glucose-1-phosphate <-> PPi + ADPglucose in the cytosol. ATP:alpha-D-glucose-1-phosphate adenyltransferase (EC 2.7.7.27), no gene assigned.
- Phosphate + H+ + Starch <-> Glucose-1-phosphate + Amylose in the cytosol. 1,4-alpha-D-Glucan:orthophosphate alpha-D-glucosyltransferase (EC 2.4.1.1), no gene assigned.
- UDPglucuronate <-> UDPgalacturonate in the cytosol. UDPglucuronate 4-epimerase (EC 5.1.3.6), no gene assigned.
- beta-D-Glucose 1-phosphate <-> beta-D-Glucose 6-phosphate in the cytosol. beta-D-Glucose 1-phosphate 1,6-phosphomutase (EC 5.4.2.6), no gene assigned.
- H2O + 6-Phosphosucrose -> D-glucose-6-phosphate + D-Fructose in the cytosol. Sucrose 6-phosphate fructohydrolase (EC 3.2.1.26), no gene assigned.
- H2O + Cyclomaltodextrin -> Maltodextrin in the cytosol. Cyclomaltodextrin dextrin-hydrolase (decyclizing) (EC 3.2.1.54), no gene assigned.
- H2O + D-Glucoside -> D-Glucose + ROH in the cytosol. D-Glucoside glucohydrolase (EC 3.2.1.21), no gene assigned.
- Starch -> 4 D-Glucose + Maltose in the cytosol. 1,4-alpha-D-Glucan maltohydrolase (EC 3.2.1.2), no gene assigned.
- H2O + Maltose -> 2 D-Glucose in the cytosol. alpha-D-Glucoside glucohydrolase (EC 3.2.1.20), no gene assigned.

Subsystem: Starch and sucrose metabolism